Butanoate metabolism in Lactobacillus casei ERR2221237
Subsystem of AGORA2 Lactobacillus casei ERR2221237, a genome-scale metabolic model of Lactobacillus casei ERR2221237, version 2.01. It holds 3 reactions and 3 genes.
Reactions are grouped by the subsystem they have in other AGORA2 strains.

1. acetolactate decarboxylase (ACLDC), EC 4.1.1.5
   (S)-2-Acetolactate + H+ → (R)-Acetoin + CO2  (cytoplasm)
   Genes: ERR2221237.contigs.RAST.CDS.194

2. Butyrate kinase, reversible (BUTKr), EC 2.7.2.7
   ATP + Butyrate ⇌ ADP + Butanoyl phosphate  (cytoplasm)
   Genes: ERR2221237.contigs.RAST.CDS.2897

3. succinate-semialdehyde dehydrogenase (NAD), reversible (SSALxr), EC 1.2.1.16, 1.2.1.24
   H2O + NAD+ + Succinic semialdehyde ⇌ 2 H+ + NADH + Succinate  (cytoplasm)
   Genes: ERR2221237.contigs.RAST.CDS.2409

Genes: ERR2221237.contigs.RAST.CDS.194, ERR2221237.contigs.RAST.CDS.2897, ERR2221237.contigs.RAST.CDS.2409